Organism: Illadopsis cleaveri. Proteins placed by automatic annotation (unreviewed entries).

Member: purine-nucleoside phosphorylase (EC 2.4.2.1). Genes: Pnp (ILLCLE_R11763, A0A7L1BQU6)
  guanosine + phosphate = alpha-D-ribose 1-phosphate + guanine [RHEA:13233]
  inosine + phosphate = alpha-D-ribose 1-phosphate + hypoxanthine [RHEA:27646]
  2'-deoxyinosine + phosphate = 2-deoxy-alpha-D-ribose 1-phosphate + hypoxanthine [RHEA:27750]
  2'-deoxyguanosine + phosphate = 2-deoxy-alpha-D-ribose 1-phosphate + guanine [RHEA:27738]

Pathway: purine nucleoside salvage (purine metabolism) in Illadopsis cleaveri.
